Regulon: Kaladp0674s0155 targets
Species: Kalanchoe laxiflora
Database: PlantRegMap
Method: promoter scan with the factor's binding motif, no further support

Genes with the motif in their promoter (527):
Kaladp0375s0019, Kaladp0001s0081, Kaladp0099s0003, Kaladp0059s0352, Kaladp0011s0001, Kaladp0102s0146, Kaladp0092s0229, Kaladp0020s0092, Kaladp0047s0082, Kaladp0152s0024, Kaladp0055s0214, Kaladp0085s0023, Kaladp0011s1155, Kaladp0024s0980, Kaladp0031s0104, Kaladp0084s0004, Kaladp0067s0024, Kaladp0016s0055, Kaladp0020s0143, Kaladp0574s0015, Kaladp0060s0428, Kaladp0040s0100, Kaladp0045s0030, Kaladp0006s0046, Kaladp0496s0005,
Kaladp0972s0017, Kaladp0048s0724, Kaladp0011s0079, Kaladp0084s0100, Kaladp0034s0099, Kaladp0020s0153, Kaladp0011s1067, Kaladp0100s0083, Kaladp0005s0033, Kaladp0011s0089, Kaladp0058s0037, Kaladp0095s0839, Kaladp1182s0007, Kaladp0042s0317, Kaladp0418s0032, Kaladp0008s0022, Kaladp0442s0006, Kaladp0011s0939, Kaladp0011s0121, Kaladp0583s0002, Kaladp0921s0014, Kaladp1246s0007, Kaladp0089s0020, Kaladp0062s0203, Kaladp0006s0047,
Kaladp0062s0034, Kaladp0040s0502, Kaladp0921s0003, Kaladp0033s0267, Kaladp0009s0027, Kaladp0083s0072, Kaladp0059s0141, Kaladp0053s0303, Kaladp0039s0400, Kaladp0577s0020, Kaladp0008s0842, Kaladp0059s0064, Kaladp0037s0168, Kaladp0058s0253, Kaladp0048s0722, Kaladp0069s0049, Kaladp0024s0884, Kaladp0062s0065, Kaladp0011s1227, Kaladp0076s0185, Kaladp0011s0645, Kaladp0080s0034, Kaladp0011s1110, Kaladp0040s0182, Kaladp0053s0411,
Kaladp0088s0015, Kaladp0081s0018, Kaladp0068s0206, Kaladp0076s0147, Kaladp0081s0257, Kaladp0674s0103, Kaladp0008s0558, Kaladp0024s0046, Kaladp0325s0006, Kaladp0059s0029, Kaladp0009s0022, Kaladp0052s0017, Kaladp0030s0018, Kaladp0011s0703, Kaladp0040s0726, Kaladp0080s0114, Kaladp0075s0053, Kaladp0064s0083, Kaladp0025s0047, Kaladp0010s0035, Kaladp0048s0729, Kaladp0033s0012, Kaladp0066s0030, Kaladp0003s0044, Kaladp0085s0095,
Kaladp0002s0009, Kaladp0048s0647, Kaladp0070s0125, Kaladp0967s0013, Kaladp0039s0249, Kaladp0039s0651, Kaladp0761s0003, Kaladp0076s0044, Kaladp0015s0041, Kaladp0045s0031, Kaladp0024s0419, Kaladp0008s0639, Kaladp0045s0111, Kaladp1222s0057, Kaladp0050s0263, Kaladp0022s0234, Kaladp0076s0407, Kaladp0098s0071, Kaladp0060s0435, Kaladp0095s0572, Kaladp1156s0001, Kaladp0011s0153, Kaladp0045s0327, Kaladp0012s0050, Kaladp0044s0043,
Kaladp0045s0180, Kaladp0098s0134, Kaladp0036s0010, Kaladp0074s0057, Kaladp0036s0307, Kaladp0001s0016, Kaladp0092s0084, Kaladp0100s0074, Kaladp0038s0117, Kaladp0028s0016, Kaladp0071s0062, Kaladp0085s0036, Kaladp0008s0454, Kaladp0043s0170, Kaladp0032s0068, Kaladp0102s0133, Kaladp0050s0315, Kaladp0024s0916, Kaladp0016s0283, Kaladp0011s0281, Kaladp0011s0945, Kaladp0958s0003, Kaladp0058s0232, Kaladp0092s0122, Kaladp0024s0205,
Kaladp0021s0108, Kaladp0026s0116, Kaladp0101s0157, Kaladp0045s0210, Kaladp0053s0334, Kaladp0087s0117, Kaladp1304s0005, Kaladp0008s0638, Kaladp0040s0156, Kaladp0037s0080, Kaladp0016s0013, Kaladp1316s0002, Kaladp0032s0165, Kaladp0037s0415, Kaladp0039s0553, Kaladp0011s1330, Kaladp0011s0078, Kaladp0100s0040, Kaladp0034s0181, Kaladp0057s0111, Kaladp0050s0260, Kaladp0045s0405, Kaladp0037s0510, Kaladp0060s0087, Kaladp0070s0104,
Kaladp1138s0002, Kaladp0034s0139, Kaladp0011s0862, Kaladp0024s0440, Kaladp0047s0045, Kaladp0033s0104, Kaladp0028s0006, Kaladp0393s0003, Kaladp0092s0200, Kaladp0042s0296, Kaladp0058s0310, Kaladp0208s0025, Kaladp0060s0443, Kaladp0024s0779, Kaladp0006s0014, Kaladp0070s0116, Kaladp0055s0109, Kaladp0060s0293, Kaladp0098s0003, Kaladp0589s0009, Kaladp0069s0093, Kaladp0053s0424, Kaladp0008s0380, Kaladp0076s0364, Kaladp0011s1038,
Kaladp0061s0163, Kaladp0011s0759, Kaladp0036s0208, Kaladp0024s0228, Kaladp0094s0064, Kaladp1221s0043, Kaladp0039s0699, Kaladp0081s0147, Kaladp1222s0061, Kaladp0011s0125, Kaladp0042s0035, Kaladp0019s0067, Kaladp0059s0066, Kaladp0353s0001, Kaladp0033s0342, Kaladp0048s0472, Kaladp0076s0173, Kaladp0011s0946, Kaladp1213s0001, Kaladp0079s0149, Kaladp0032s0067, Kaladp0076s0170, Kaladp0058s0017, Kaladp0047s0269, Kaladp0008s0019,
Kaladp0040s0746, Kaladp0062s0095, Kaladp0005s0006, Kaladp0067s0137, Kaladp0095s0186, Kaladp0018s0271, Kaladp1212s0001, Kaladp1038s0010, Kaladp0032s0401, Kaladp0035s0086, Kaladp0008s0451, Kaladp0011s0753, Kaladp0085s0007, Kaladp0060s0470, Kaladp0037s0434, Kaladp0037s0308, Kaladp0045s0163, Kaladp0055s0493, Kaladp0096s0153, Kaladp0068s0295, Kaladp0042s0216, Kaladp0024s0021, Kaladp0045s0377, Kaladp0054s0062, Kaladp0050s0316,
Kaladp0060s0246, Kaladp0017s0039, Kaladp0008s0919, Kaladp0024s0223, Kaladp0089s0070, Kaladp0028s0005, Kaladp0081s0188, Kaladp0011s1195, Kaladp0093s0033, Kaladp0018s0061, Kaladp0008s0124, Kaladp0018s0203, Kaladp1262s0011, Kaladp0964s0009, Kaladp0062s0055, Kaladp0060s0320, Kaladp0022s0238, Kaladp0008s0350, Kaladp0040s0597, Kaladp0058s0195, Kaladp0102s0131, Kaladp0058s0367, Kaladp0092s0105, Kaladp0008s0312, Kaladp0053s0445,
Kaladp1314s0013, Kaladp0043s0196, Kaladp0055s0152, Kaladp0024s0294, Kaladp0048s0884, Kaladp0350s0001, Kaladp0052s0004, Kaladp0011s0521, Kaladp0011s1037, Kaladp0005s0056, Kaladp0040s0340, Kaladp0018s0242, Kaladp0070s0113, Kaladp0095s0320, Kaladp0018s0299, Kaladp0081s0412, Kaladp0002s0042, Kaladp0035s0031, Kaladp0008s0900, Kaladp0054s0004, Kaladp0247s0001, Kaladp1106s0002, Kaladp0039s0497, Kaladp0019s0116, Kaladp0036s0104,
Kaladp0080s0125, Kaladp0098s0226, Kaladp0039s0652, Kaladp0048s0164, Kaladp0033s0185, Kaladp0071s0053, Kaladp0048s0577, Kaladp0068s0092, Kaladp0059s0338, Kaladp0039s0214, Kaladp0056s0053, Kaladp0006s0040, Kaladp0058s0407, Kaladp0024s0167, Kaladp0018s0305, Kaladp0096s0028, Kaladp0050s0300, Kaladp0081s0391, Kaladp0026s0021, Kaladp0067s0314, Kaladp0057s0105, Kaladp0040s0250, Kaladp0001s0011, Kaladp0029s0006, Kaladp0043s0062,
Kaladp0024s0319, Kaladp0101s0159, Kaladp0808s0027, Kaladp0055s0360, Kaladp0040s0692, Kaladp0011s0328, Kaladp0844s0029, Kaladp0058s0256, Kaladp0058s0418, Kaladp0071s0398, Kaladp0093s0180, Kaladp0067s0211, Kaladp0084s0007, Kaladp0046s0030, Kaladp0024s0735, Kaladp0031s0167, Kaladp0055s0362, Kaladp0266s0026, Kaladp0040s0592, Kaladp0042s0107, Kaladp0051s0005, Kaladp0024s0199, Kaladp0036s0244, Kaladp0039s0650, Kaladp0008s0426,
Kaladp0008s0620, Kaladp0033s0082, Kaladp0068s0073, Kaladp0046s0111, Kaladp0520s0019, Kaladp0058s0588, Kaladp0009s0039, Kaladp0010s0106, Kaladp0011s0599, Kaladp0043s0013, Kaladp0045s0453, Kaladp0064s0164, Kaladp0096s0030, Kaladp0024s0871, Kaladp0024s0669, Kaladp0037s0416, Kaladp0058s0265, Kaladp0102s0102, Kaladp0020s0006, Kaladp0053s0317, Kaladp0028s0070, Kaladp0034s0171, Kaladp0005s0072, Kaladp0081s0379, Kaladp0070s0137,
Kaladp0024s0896, Kaladp0034s0068, Kaladp0131s0026, Kaladp0050s0067, Kaladp0011s0157, Kaladp0067s0268, Kaladp0018s0250, Kaladp0032s0411, Kaladp0039s0009, Kaladp0034s0091, Kaladp0024s0827, Kaladp0028s0069, Kaladp0048s0252, Kaladp0036s0176, Kaladp0001s0148, Kaladp0020s0063, Kaladp0095s0389, Kaladp0033s0151, Kaladp0032s0358, Kaladp0071s0399, Kaladp0036s0211, Kaladp0069s0092, Kaladp0079s0152, Kaladp0056s0107, Kaladp0061s0073,
Kaladp0022s0089, Kaladp0057s0106, Kaladp0015s0205, Kaladp0100s0118, Kaladp0030s0080, Kaladp0087s0065, Kaladp0131s0028, Kaladp0082s0106, Kaladp0055s0132, Kaladp0329s0001, Kaladp0088s0035, Kaladp0032s0394, Kaladp0674s0153, Kaladp0593s0001, Kaladp0094s0097, Kaladp0099s0123, Kaladp0073s0029, Kaladp0131s0027, Kaladp0011s1207, Kaladp0048s0198, Kaladp0092s0077, Kaladp0024s0022, Kaladp0061s0134, Kaladp0030s0092, Kaladp0011s0527,
Kaladp0669s0001, Kaladp0067s0271, Kaladp0010s0162, Kaladp0034s0052, Kaladp0101s0223, Kaladp0055s0151, Kaladp0098s0232, Kaladp0028s0040, Kaladp0011s0994, Kaladp0606s0014, Kaladp0055s0064, Kaladp0008s0209, Kaladp0061s0109, Kaladp0574s0014, Kaladp0024s0053, Kaladp0011s0043, Kaladp0891s0013, Kaladp0020s0142, Kaladp0019s0071, Kaladp0071s0109, Kaladp0015s0018, Kaladp0048s0751, Kaladp0059s0298, Kaladp0092s0154, Kaladp0036s0258,
Kaladp0058s0379, Kaladp0057s0004, Kaladp0367s0001, Kaladp0005s0045, Kaladp0099s0031, Kaladp0020s0044, Kaladp0001s0076, Kaladp0050s0058, Kaladp0011s1255, Kaladp0418s0031, Kaladp0039s0350, Kaladp0192s0038, Kaladp0072s0048, Kaladp0008s0549, Kaladp0050s0308, Kaladp0046s0213, Kaladp0058s0058, Kaladp0042s0053, Kaladp0008s0443, Kaladp0095s0200, Kaladp0079s0062, Kaladp0093s0077, Kaladp0868s0033, Kaladp0131s0006, Kaladp0535s0006,
Kaladp0053s0093, Kaladp0055s0180, Kaladp0079s0177, Kaladp0068s0224, Kaladp0018s0274, Kaladp0040s0290, Kaladp0476s0018, Kaladp0008s0246, Kaladp1222s0023, Kaladp0063s0052, Kaladp0021s0019, Kaladp0066s0067, Kaladp0055s0103, Kaladp0095s0039, Kaladp0045s0408, Kaladp0457s0007, Kaladp0326s0001, Kaladp0061s0036, Kaladp0747s0019, Kaladp0039s0734, Kaladp0036s0014, Kaladp0008s0067, Kaladp0018s0259, Kaladp0032s0221, Kaladp0071s0436,
Kaladp0060s0016, Kaladp0046s0092, Kaladp0266s0027, Kaladp0048s0069, Kaladp0068s0356, Kaladp0087s0066, Kaladp0031s0122, Kaladp0008s0041, Kaladp0007s0020, Kaladp0040s0633, Kaladp0020s0137, Kaladp0099s0014, Kaladp0031s0069, Kaladp0084s0077, Kaladp0008s0827, Kaladp0045s0399, Kaladp0011s0107, Kaladp0076s0123, Kaladp0055s0279, Kaladp0050s0181, Kaladp0011s0035, Kaladp0055s0011, Kaladp0012s0109, Kaladp0059s0030, Kaladp0048s0378,
Kaladp0868s0024, Kaladp0131s0034
